IMP biosynthesis via de novo pathway in Actinokineospora spheciospongiae

Class: Purine metabolism. Proteins placed by automatic annotation (unreviewed entries).

Sub-pathway: IMP from 5-formamido-1-(5-phospho-D-ribosyl)imidazole-4-carboxamide
Step 1 of 1: IMP cyclohydrolase (EC 3.5.4.10); phosphoribosylaminoimidazolecarboxamide formyltransferase (EC 2.1.2.3). Genes: purH (UO65_2409, W7J8E3)
  IMP + H2O = 5-formamido-1-(5-phospho-D-ribosyl)imidazole-4-carboxamide [RHEA:18445]
  (6R)-10-formyltetrahydrofolate + 5-amino-1-(5-phospho-beta-D-ribosyl)imidazole-4-carboxamide = 5-formamido-1-(5-phospho-D-ribosyl)imidazole-4-carboxamide + (6S)-5,6,7,8-tetrahydrofolate [RHEA:22192]

Sub-pathway: N(1)-(5-phospho-D-ribosyl)glycinamide from 5-phospho-alpha-D-ribose 1-diphosphate
Step 1 of 2: amidophosphoribosyltransferase (EC 2.4.2.14). Genes: purF (UO65_3404, W7J5B4)
  5-phospho-beta-D-ribosylamine + L-glutamate + diphosphate = 5-phospho-alpha-D-ribose 1-diphosphate + L-glutamine + H2O [RHEA:14905]
Step 2 of 2: phosphoribosylamine--glycine ligase (EC 6.3.4.13). Genes: purD (UO65_5762, W7IQX5)
  5-phospho-beta-D-ribosylamine + glycine + ATP = N(1)-(5-phospho-beta-D-ribosyl)glycinamide + ADP + phosphate + H(+) [RHEA:17453]

Sub-pathway: N(2)-formyl-N(1)-(5-phospho-D-ribosyl)glycinamide from N(1)-(5-phospho-D-ribosyl)glycinamide (10-formyl THF route)
Step 1 of 1: phosphoribosylglycinamide formyltransferase 1 (EC 2.1.2.2). Genes: purN (UO65_2408, W7IPG4)
  N(1)-(5-phospho-beta-D-ribosyl)glycinamide + (6R)-10-formyltetrahydrofolate = N(2)-formyl-N(1)-(5-phospho-beta-D-ribosyl)glycinamide + (6S)-5,6,7,8-tetrahydrofolate + H(+) [RHEA:15053]

Sub-pathway: 5-amino-1-(5-phospho-D-ribosyl)imidazole from N(2)-formyl-N(1)-(5-phospho-D-ribosyl)glycinamide
Step 1 of 2: phosphoribosylformylglycinamidine synthase (EC 6.3.5.3). Genes: purS (UO65_4134, W7IV15), purL (UO65_4136, W7J383)
  N(2)-formyl-N(1)-(5-phospho-beta-D-ribosyl)glycinamide + L-glutamine + ATP + H2O = 2-formamido-N(1)-(5-O-phospho-beta-D-ribosyl)acetamidine + L-glutamate + ADP + phosphate + H(+) [RHEA:17129]
Step 1 of 2: phosphoribosylformylglycinamidine synthase (EC 6.3.5.3); glutaminase (EC 3.5.1.2). Genes: purQ (UO65_4135, W7IJM6)
  N(2)-formyl-N(1)-(5-phospho-beta-D-ribosyl)glycinamide + L-glutamine + ATP + H2O = 2-formamido-N(1)-(5-O-phospho-beta-D-ribosyl)acetamidine + L-glutamate + ADP + phosphate + H(+) [RHEA:17129]
  L-glutamine + H2O = L-glutamate + NH4(+) [RHEA:15889]
Step 2 of 2: phosphoribosylformylglycinamidine cyclo-ligase (EC 6.3.3.1). Genes: purM (UO65_3405, W7IKB1)
  2-formamido-N(1)-(5-O-phospho-beta-D-ribosyl)acetamidine + ATP = 5-amino-1-(5-phospho-beta-D-ribosyl)imidazole + ADP + phosphate + H(+) [RHEA:23032]

Sub-pathway: 5-amino-1-(5-phospho-D-ribosyl)imidazole-4-carboxylate from 5-amino-1-(5-phospho-D-ribosyl)imidazole (N5-CAIR route)
Step 1 of 2: 5-(carboxyamino)imidazole ribonucleotide synthase (EC 6.3.4.18). Genes: purK (UO65_3867, W7J3V4)
  5-amino-1-(5-phospho-beta-D-ribosyl)imidazole + hydrogencarbonate + ATP = 5-carboxyamino-1-(5-phospho-D-ribosyl)imidazole + ADP + phosphate + 2 H(+) [RHEA:19317]
Step 2 of 2: 5-(carboxyamino)imidazole ribonucleotide mutase (EC 5.4.99.18). Genes: purE (UO65_3868, W7IJ29)
  5-carboxyamino-1-(5-phospho-D-ribosyl)imidazole + H(+) = 5-amino-1-(5-phospho-D-ribosyl)imidazole-4-carboxylate [RHEA:13193]

Sub-pathway: 5-amino-1-(5-phospho-D-ribosyl)imidazole-4-carboxamide from 5-amino-1-(5-phospho-D-ribosyl)imidazole-4-carboxylate
Step 1 of 2: phosphoribosylaminoimidazolesuccinocarboxamide synthase (EC 6.3.2.6). Genes: purC (UO65_4141, W7J387)
  5-amino-1-(5-phospho-D-ribosyl)imidazole-4-carboxylate + L-aspartate + ATP = (2S)-2-[5-amino-1-(5-phospho-beta-D-ribosyl)imidazole-4-carboxamido]succinate + ADP + phosphate + 2 H(+) [RHEA:22628]
Step 2 of 2: adenylosuccinate lyase (EC 4.3.2.2). Genes: UO65_5776 (W7IDM7)
  (2S)-2-[5-amino-1-(5-phospho-beta-D-ribosyl)imidazole-4-carboxamido]succinate = 5-amino-1-(5-phospho-beta-D-ribosyl)imidazole-4-carboxamide + fumarate [RHEA:23920]
  N(6)-(1,2-dicarboxyethyl)-AMP = fumarate + AMP [RHEA:16853]

Sub-pathway: formate from 10-formyl-5,6,7,8-tetrahydrofolate
Step 1 of 1: formyltetrahydrofolate deformylase (EC 3.5.1.10). Genes: purU (UO65_6209, W7IWW4)
  (6R)-10-formyltetrahydrofolate + H2O = (6S)-5,6,7,8-tetrahydrofolate + formate + H(+) [RHEA:19833]
